A KEGG organism pathway
Organism: Aquicella lusitana (Prokaryotes > Bacteria > other Gammaproteobacteria > Aquicella)
The steps and any description are KEGG's general ones. This genome's genes are matched to them by orthology.

Reactions
* 4-Hydroxy-2-oxopentanoate => Acetaldehyde. Acetaldehyde + Pyruvate <=> 4-Hydroxy-2-oxopentanoate (R00750, EC 4.1.3.39). Catalysed by 4-hydroxy 2-oxovalerate aldolase: AQULUS_16620.
* 2-(1,2-Epoxy-1,2-dihydrophenyl)acetyl-CoA <=> 2-Oxepin-2(3H)-ylideneacetyl-CoA (R09837, EC 5.3.3.18). Catalysed by 2-(1,2-epoxy-1,2-dihydrophenyl)acetyl-CoA isomerase: paaG (AQULUS_07710), crt_1 (AQULUS_09730).
* 3-Oxo-5,6-dehydrosuberyl-CoA => 5-Carboxy-2-pentenoyl-CoA. 3-Oxo-5,6-dehydrosuberyl-CoA + CoA <=> 5-Carboxy-2-pentenoyl-CoA + Acetyl-CoA (R09839, EC 2.3.1.223). Catalysed by 2-(1,2-epoxy-1,2-dihydrophenyl)acetyl-CoA isomerase: paaG, crt_1.
* Phenylpyruvate <=> L-Phenylalanine. L-Phenylalanine + 2-Oxoglutarate <=> Phenylpyruvate + L-Glutamate (R00694, EC 2.6.1.1, 2.6.1.9). Catalysed by aspartate aminotransferase: AQULUS_09940; histidinol-phosphate aminotransferase: hisC2 (AQULUS_22240).
* Phenylpyruvate => 2-Hydroxyphenylacetate. Phenylpyruvate + Oxygen <=> 2-Hydroxyphenylacetate + CO2 (R01372, EC 1.13.11.27). Catalysed by 4-hydroxyphenylpyruvate dioxygenase: lly (AQULUS_22210).
* 2-Phenylacetamide => Phenylacetic acid. 2-Phenylacetamide + H2O <=> Phenylacetic acid + Ammonia (R02540, EC 3.5.1.4). Catalysed by amidase: gatA_2 (AQULUS_17470), gatA_3 (AQULUS_20820).
* L-Phenylalanine => L-Tyrosine. Tetrahydrobiopterin + L-Phenylalanine + Oxygen <=> Dihydrobiopterin + L-Tyrosine + H2O (R01795, EC 1.14.16.1). Catalysed by phenylalanine-4-hydroxylase: phhA (AQULUS_22260).

The pathway described above: Phenylalanine metabolism - Aquicella lusitana
KEGG pathway alg00360
Class: Metabolism > Amino acid metabolism
